AGORA2 Bacteroides uniformis ERR1022322: Vitamin B2 metabolism
Organism: Bacteroides uniformis ERR1022322
12 reactions and 12 genes.

reaction | equation | compartment | EC | gene rule | PMID
3,4-Dihydroxy-2-butanone-4-phosphate synthase | D-ribulose 5-phosphate(2-) → 3,4-dihydroxy-2-butanone 4-phosphate + Formate + H+ | cytosol | 4.1.99.12 | (ERR1022322.contigs.RAST.CDS.1982 or ERR1022322.contigs.RAST.CDS.3136) and (ERR1022322.contigs.RAST.CDS.3136 or ERR1022322.contigs.RAST.CDS.1982) | -
riboflavin synthase | 4-(1-D-Ribitylamino)-5-aminouracil + 3,4-dihydroxy-2-butanone 4-phosphate → 6,7-Dimethyl-8-(1-D-ribityl)lumazine + 2 H2O + phosphate | cytosol | 2.5.1.9 | ERR1022322.contigs.RAST.CDS.1563 | -
riboflavin synthase | 2 6,7-Dimethyl-8-(1-D-ribityl)lumazine → 4-(1-D-Ribitylamino)-5-aminouracil + Riboflavin | cytosol | 2.5.1.9 | ERR1022322.contigs.RAST.CDS.879 | -
Riboflavin Kinase | ATP + Riboflavin → ADP + FMN + H+ | cytosol | 2.7.1.26 | ERR1022322.contigs.RAST.CDS.235 and ERR1022322.contigs.RAST.CDS.235 | -
FMN Adenylyltransferase | ATP + FMN + H+ → FAD + Diphosphate | cytosol | 2.7.7.2 | ERR1022322.contigs.RAST.CDS.235 and ERR1022322.contigs.RAST.CDS.235 | -
Ferroxidase | 4 Fe2+ + 4 H+ + O2 → 4 Fe3+ + 2 H2O | cytosol | 1.16.3.1 | ERR1022322.contigs.RAST.CDS.1002 | -
GTP cyclohydrolase II | GTP + 3 H2O → 2,5-Diamino-6-hydroxy-4-(5-phosphoribosylamino)-pyrimidine + Formate + 2 H+ + Diphosphate | cytosol | 3.5.4.25 | ERR1022322.contigs.RAST.CDS.1982 or ERR1022322.contigs.RAST.CDS.3136 | -
diaminohydroxyphosphoribosylaminopyrimidine deaminase | 2,5-Diamino-6-hydroxy-4-(5-phosphoribosylamino)-pyrimidine + H2O + H+ → 5-Amino-6-(5-phosphoribosylamino)uracil + Ammonium | cytosol | 3.5.4.26 | ERR1022322.contigs.RAST.CDS.3019 and ERR1022322.contigs.RAST.CDS.3019 | -
5-amino-6-(5-phosphoribosylamino)uracil reductase | 5-Amino-6-(5-phosphoribosylamino)uracil + H+ + NADPH → 5-Amino-6-(5-phosphoribitylamino)uracil + NADP+ | cytosol | 1.1.1.193 | ERR1022322.contigs.RAST.CDS.3019 | -
pyrimidine phosphatase | 5-Amino-6-(5-phosphoribitylamino)uracil + H2O → 4-(1-D-Ribitylamino)-5-aminouracil + phosphate | cytosol | 3.1.3.- | - | -
GTP diphosphokinase | ATP + GTP → AMP + Guanosine 3-diphosphate 5-triphosphate + H+ | cytosol | 2.7.6.5 | ERR1022322.contigs.RAST.CDS.3315 or ERR1022322.contigs.RAST.CDS.1866 | -
5-Nucleotidase (dTMP) | H2O + NMN → phosphate + N-Ribosylnicotinamide | cytosol | 3.1.3.35, 3.1.3.5, 3.1.3.89 | ERR1022322.contigs.RAST.CDS.3082 or ERR1022322.contigs.RAST.CDS.2401 or ERR1022322.contigs.RAST.CDS.3083 | -

Genes: ERR1022322.contigs.RAST.CDS.3019, ERR1022322.contigs.RAST.CDS.1982, ERR1022322.contigs.RAST.CDS.3136, ERR1022322.contigs.RAST.CDS.1002, ERR1022322.contigs.RAST.CDS.235, ERR1022322.contigs.RAST.CDS.3315, ERR1022322.contigs.RAST.CDS.1866, ERR1022322.contigs.RAST.CDS.3082, ERR1022322.contigs.RAST.CDS.2401, ERR1022322.contigs.RAST.CDS.3083, ERR1022322.contigs.RAST.CDS.1563, ERR1022322.contigs.RAST.CDS.879